Organism: Capsicum annuum
Source: MapMan bin assignment (PLAZA 5.0)

Dynamin-like protein (3):
CAN.G285.12, CAN.G504.84, CAN.G1041.36

DRP3-recruiting factor (6):
CAN.G575.97, CAN.G100.77, CAN.G641.49, CAN.G1167.4, CAN.G206.115, CAN.G1255.2

Factor (2):
CAN.G1191.3, CAN.G585.40

Mitochondrial fission factor (2):
CAN.G397.89, CAN.G745.8

Peroxisomal fission factor (4):
CAN.G116.21, CAN.G48.28, CAN.G1126.24, CAN.G170.47

PEX11-repression factor (1):
CAN.G1178.27

MapMan bin: Cell cycle organisation > organelle division > mitochondrion and peroxisome division
Identifier: 13.6.2
Parent bin: Cell cycle organisation > organelle division
Child terms with annotated genes: Cell cycle organisation > organelle division > mitochondrion and peroxisome division > dynamin-like protein (DRP3) (3); Cell cycle organisation > organelle division > mitochondrion and peroxisome division > DRP3-recruiting factor (FIS1) (6); Cell cycle organisation > organelle division > mitochondrion and peroxisome division > division factor (PMD) (2); Cell cycle organisation > organelle division > mitochondrion and peroxisome division > mitochondrial fission factor (NETWORK/ELM1) (2); Cell cycle organisation > organelle division > mitochondrion and peroxisome division > peroxisomal fission factor (PEX11) (4); Cell cycle organisation > organelle division > mitochondrion and peroxisome division > PEX11-repression factor (FHA3) (1)
